One carbon pool by folate - Actibacterium sp. EMB200-NS6
KEGG pathway con00670
Organism: Actibacterium sp. EMB200-NS6 (Prokaryotes > Bacteria > Alphaproteobacteria > Actibacterium)
Genes are placed on KEGG's reference pathway by orthology. The organism may not use every step.
Only part of this genome's gene assignments is listed here.
Class: Metabolism > Metabolism of cofactors and vitamins

C1-unit interconversion, prokaryotes (module M00140, complete in this genome)
1) Tetrahydrofolate <=> 5,10-Methylenetetrahydrofolate. 5,10-Methylenetetrahydrofolate + Glycine + H2O <=> Tetrahydrofolate + L-Serine (R00945, EC 2.1.2.1). Catalysed by glycine hydroxymethyltransferase: glyA (TQ29_04290).
2) 5,10-Methylenetetrahydrofolate <=> 5,10-Methenyltetrahydrofolate. 5,10-Methylenetetrahydrofolate + NADP+ <=> 5,10-Methenyltetrahydrofolate + NADPH (R01220, EC 1.5.1.5). Catalysed by methylenetetrahydrofolate dehydrogenase (NADP+) / methenyltetrahydrofolate cyclohydrolase: TQ29_05330.
3) 5,10-Methenyltetrahydrofolate <=> 10-Formyltetrahydrofolate. 5,10-Methenyltetrahydrofolate + H2O <=> 10-Formyltetrahydrofolate + H+ (R01655, EC 3.5.4.9). Catalysed by methylenetetrahydrofolate dehydrogenase (NADP+) / methenyltetrahydrofolate cyclohydrolase: TQ29_05330.
4) 10-Formyltetrahydrofolate <=> Tetrahydrofolate. Tetrahydrofolate + Formate + ATP <=> ADP + Orthophosphate + 10-Formyltetrahydrofolate (R00943, EC 6.3.4.3). Catalysed by formate--tetrahydrofolate ligase: TQ29_05320.

Betaine biosynthesis, choline => betaine (module M00555, complete in this genome)
1) Choline => Betaine aldehyde. Choline + Acceptor <=> Betaine aldehyde + Reduced acceptor (R01025, EC 1.1.99.1). Catalysed by choline dehydrogenase: TQ29_03540.
2) Betaine aldehyde => Betaine. Betaine aldehyde + NAD+ + H2O <=> Betaine + NADH + 2 H+ (R02565, EC 1.2.1.8). Catalysed by betaine-aldehyde dehydrogenase: TQ29_03545. Alternatively: Betaine aldehyde + NADP+ + H2O <=> Betaine + NADPH + 2 H+ (R02566, EC 1.2.1.8). Catalysed by betaine-aldehyde dehydrogenase: TQ29_03545.

Methionine degradation (module M00035, partly present)
1) L-Methionine => S-Adenosyl-L-methionine. Orthophosphate + Diphosphate + S-Adenosyl-L-methionine <=> ATP + L-Methionine + H2O (R00177, EC 2.5.1.6). Catalysed by S-adenosylmethionine synthetase: TQ29_03725, TQ29_13225.
2) S-Adenosyl-L-methionine => S-Adenosyl-L-homocysteine. S-Adenosyl-L-methionine + DNA cytosine <=> S-Adenosyl-L-homocysteine + 5-Methylcytosine in DNA (R04858, EC 2.1.1.37). Catalysed by DNA (cytosine-5)-methyltransferase 1: TQ29_12245.
3) S-Adenosyl-L-homocysteine => L-Homocysteine. S-Adenosyl-L-homocysteine + H2O <=> Adenosine + L-Homocysteine (R00192, EC 3.13.2.1). Catalysed by adenosylhomocysteinase: TQ29_00050.
4) L-Serine + L-Homocysteine => L-Cystathionine. Reaction R01290.

Further reactions
- N,N-Dimethylglycine => Sarcosine. N,N-Dimethylglycine + Tetrahydrofolate + Electron-transferring flavoprotein <=> Sarcosine + 5,10-Methylenetetrahydrofolate + Reduced electron-transferring flavoprotein (R01565, EC 1.5.8.4). Catalysed by dimethylglycine dehydrogenase: TQ29_02695, TQ29_08680.
- 5-Methyltetrahydrofolate <=> Tetrahydrofolate. 5-Methyltetrahydrofolate + L-Homocysteine <=> Tetrahydrofolate + L-Methionine (R00946, EC 2.1.1.13). Catalysed by 5-methyltetrahydrofolate--homocysteine methyltransferase: TQ29_07825, TQ29_08955.
- Tetrahydrofolate <=> 5,10-Methylenetetrahydrofolate. [Protein]-S8-aminomethyldihydrolipoyllysine + Tetrahydrofolate <=> Dihydrolipoylprotein + 5,10-Methylenetetrahydrofolate + Ammonia (R04125, EC 2.1.2.10). Catalysed by glycine cleavage system T protein (aminomethyltransferase): gcvT (TQ29_10030).
- 5,10-Methylenetetrahydrofolate <=> Tetrahydrofolate. 5,10-Methylenetetrahydrofolate + dUMP + NADPH + H+ <=> Tetrahydrofolate + dTMP + NADP+ (R06613, EC 2.1.1.148). Catalysed by thymidylate synthase (FAD): TQ29_03985.
- 5,10-Methylenetetrahydrofolate => 5-Methyltetrahydrofolate. 5-Methyltetrahydrofolate + NAD+ <=> 5,10-Methylenetetrahydrofolate + NADH + H+ (R07168, EC 1.5.1.54). Catalysed by methylenetetrahydrofolate reductase (NADH): metF (TQ29_04065), TQ29_07830.
- 5,10-Methenyltetrahydrofolate => Folinic acid. Folinic acid <=> 5,10-Methenyltetrahydrofolate + H2O (R02300, EC 2.1.2.10). Catalysed by glycine cleavage system T protein (aminomethyltransferase): gcvT.
- Folinic acid => 5,10-Methenyltetrahydrofolate. ATP + Folinic acid + H+ <=> ADP + Orthophosphate + 5,10-Methenyltetrahydrofolate (R02301, EC 6.3.3.2). Catalysed by 5-formyltetrahydrofolate cyclo-ligase: TQ29_14330.
- 5,10-Methenyltetrahydrofolate => Tetrahydrofolate. 5'-Phosphoribosylglycinamide + 5,10-Methenyltetrahydrofolate + H2O <=> 5'-Phosphoribosyl-N-formylglycinamide + Tetrahydrofolate (R04326, EC 2.1.2.2). Catalysed by phosphoribosylglycinamide formyltransferase 1: TQ29_12335.
- 10-Formyltetrahydrofolate => Tetrahydrofolate. 10-Formyltetrahydrofolate + H2O <=> Formate + Tetrahydrofolate (R00944, EC 3.5.1.10). Catalysed by formyltetrahydrofolate deformylase: TQ29_04700.
- 10-Formyltetrahydrofolate <=> Tetrahydrofolate. 10-Formyltetrahydrofolate + 5'-Phosphoribosylglycinamide <=> Tetrahydrofolate + 5'-Phosphoribosyl-N-formylglycinamide (R04325, EC 2.1.2.2). Catalysed by phosphoribosylglycinamide formyltransferase 1: TQ29_12335.
- 10-Formyltetrahydrofolate <=> Tetrahydrofolate. 10-Formyltetrahydrofolate + 1-(5'-Phosphoribosyl)-5-amino-4-imidazolecarboxamide <=> Tetrahydrofolate + 1-(5'-Phosphoribosyl)-5-formamido-4-imidazolecarboxamide (R04560, EC 2.1.2.3). Catalysed by phosphoribosylaminoimidazolecarboxamide formyltransferase / IMP cyclohydrolase: purH (TQ29_16755).

Other genes on the map
- TQ29_10015: glycine dehydrogenase [K00281; EC 1.4.4.2]
- TQ29_02395: dihydrolipoamide dehydrogenase [K00382; EC 1.8.1.4]
- TQ29_10845: dihydrolipoamide dehydrogenase [K00382; EC 1.8.1.4]

Modules complete in this genome
- C1-unit interconversion, prokaryotes (M00140)
- Betaine biosynthesis, choline => betaine (M00555)
- Glycine cleavage system (M00621)
